KEGG_TRNA_(ADENINE-N(1)-)-METHYLTRANSFERASE_NON-CATALYTIC_SUBUNIT
Populus trichocarpa, PlantGSEA

tRNA (adenine-N(1)-)-methyltransferase non-catalytic subunit

Genes (2):
- Potri.002G023300
- Potri.005G238200
